# Photosynthesis > calvin cycle > NADPH-dependent malate dehydrogenase

Organism: Solanum lycopersicum
Source: MapMan bin assignment (PLAZA 5.0)

Genes assigned to this bin (2):
- chMDH (chloroplast malate dehydrogenase)
- mdh (malate dehydrogenase)

Identifier: 1.2.12
Parent bin: Photosynthesis > calvin cycle
